(S)-allantoin degradation in Nonomuraea montanisoli

Class: Nitrogen metabolism. Proteins placed by automatic annotation (unreviewed entries).

Sub-pathway: (S)-ureidoglycolate from allantoate (aminidohydrolase route)
Step 1 of 1: allantoicase (EC 3.5.3.4). Genes: alc (HTZ77_07830, A0A7Y6I413)
  allantoate + H2O = (S)-ureidoglycolate + urea [RHEA:11016]
